Fatty acid biosynthesis in Psychrobacter pasteurii

Class: Lipid metabolism. Proteins placed by automatic annotation (unreviewed entries).

Member: enoyl-[acyl-carrier-protein] reductase (NADH) (EC 1.3.1.9). Genes: fabI (A1019T_02126, A0A1R4EI21)
  a 2,3-saturated acyl-[ACP] + NAD(+) = a (2E)-enoyl-[ACP] + NADH + H(+) [RHEA:10240]
Member: 3-oxoacyl-[acyl-carrier-protein] reductase (EC 1.1.1.100). Genes: fabG_3 (A1019T_01031, A0A1R4EF22)
  a (3R)-hydroxyacyl-[ACP] + NADP(+) = a 3-oxoacyl-[ACP] + NADPH + H(+) [RHEA:17397]
Member: beta-ketoacyl-[acyl-carrier-protein] synthase I (EC 2.3.1.41); beta-ketoacyl-[acyl-carrier-protein] synthase II (EC 2.3.1.179). Genes: fabF (A1019T_02097, A0A1R4EHZ8)
  a fatty acyl-[ACP] + malonyl-[ACP] + H(+) = a 3-oxoacyl-[ACP] + holo-[ACP] + CO2 [RHEA:22836]
  (9Z)-hexadecenoyl-[ACP] + malonyl-[ACP] + H(+) = 3-oxo-(11Z)-octadecenoyl-[ACP] + holo-[ACP] + CO2 [RHEA:55040]
Other members. Genes: accB_2 (A1019T_00975, A0A1R4EES8), acpP (A1019T_01032, A0A1R4EEY5), accB_3 (A1019T_01906, A0A1R4EHB2)
